UMP biosynthesis via salvage pathway in Spiroplasma poulsonii

Class: Pyrimidine metabolism. Proteins placed by automatic annotation (unreviewed entries).

Sub-pathway: UMP from uracil
Step 1 of 1: uracil phosphoribosyltransferase (EC 2.4.2.9). Genes: upp (SMSRO_SF022120, A0A2P6FG10)
  UMP + diphosphate = 5-phospho-alpha-D-ribose 1-diphosphate + uracil [RHEA:13017]

Sub-pathway: UMP from uridine
Step 1 of 1: uridine/cytidine kinase (EC 2.7.1.48). Genes: udk (SMSRO_SF012380, A0A2P6FD75)
  uridine + ATP = UMP + ADP + H(+) [RHEA:16825]
  cytidine + ATP = CMP + ADP + H(+) [RHEA:24674]
